Pathway: Styrene degradation - Mycobacterium novum
KEGG pathway mnm00643
Organism: Mycobacterium novum (Prokaryotes > Bacteria > Actinomycetota > Mycobacterium)
Projected from a reference pathway through KEGG orthologs, so not all of it need apply to this organism.
Only part of this genome's gene assignments is listed here.
Class: Metabolism > Xenobiotics biodegradation and metabolism

## Reactions
* Homogentisate => 4-Maleylacetoacetate. Homogentisate + Oxygen <=> 4-Maleylacetoacetate (R02519, EC 1.13.11.5). Catalysed by homogentisate 1,2-dioxygenase: hmgA (MNVM_32190).
* Acrylamide => Acrylic acid. Acrylic acid + Ammonia <=> Acrylamide + H2O (R05551, EC 3.5.1.4). Catalysed by amidase: amiA2 (MNVM_03280), amiB2 (MNVM_13360), MNVM_34380.
* Phenylacetaldehyde => Phenylacetic acid. Phenylacetaldehyde + NAD+ + H2O <=> Phenylacetic acid + NADH + H+ (R02536, EC 1.2.1.39). Catalysed by phenylacetaldehyde dehydrogenase: MNVM_14090, MNVM_19450, MNVM_19830, MNVM_25690.
* 2-Phenylacetamide => Phenylacetic acid. 2-Phenylacetamide + H2O <=> Phenylacetic acid + Ammonia (R02540, EC 3.5.1.4). Catalysed by amidase: amiA2, amiB2, MNVM_34380.
